Molybdopterin biosynthesis in Mesorhizobium denitrificans

Class: Cofactor biosynthesis. Proteins placed by automatic annotation (unreviewed entries).

Member: molybdopterin adenylyltransferase (EC 2.7.7.75). Genes: DY251_19115 (A0A371X658)
  molybdopterin + ATP + H(+) = adenylyl-molybdopterin + diphosphate [RHEA:31331]
Member: molybdopterin molybdotransferase (EC 2.10.1.1). Genes: DY251_11735 (A0A371XDC0), DY251_11405 (A0A371XEG1)
  adenylyl-molybdopterin + molybdate = Mo-molybdopterin + AMP + H(+) [RHEA:35047]
Member: GTP 3',8-cyclase (EC 4.1.99.22). Genes: moaA (DY251_11660, A0A371XDV3)
  GTP + AH2 + S-adenosyl-L-methionine = (8S)-3',8-cyclo-7,8-dihydroguanosine 5'-triphosphate + 5'-deoxyadenosine + L-methionine + A + H(+) [RHEA:49576]
Member: cyclic pyranopterin monophosphate synthase (EC 4.6.1.17). Genes: moaC (DY251_11730, A0A371XDB1)
  (8S)-3',8-cyclo-7,8-dihydroguanosine 5'-triphosphate = cyclic pyranopterin phosphate + diphosphate [RHEA:49580]
Other members. Genes: moaB (DY251_04480, A0A371XI34)
